Organism: Zygosaccharomyces mellis. Proteins placed by automatic annotation (unreviewed entries).

Sub-pathway: 5-phospho-alpha-D-ribose 1-diphosphate from D-ribose 5-phosphate (route I)
Step 1 of 1: ribose-phosphate diphosphokinase (EC 2.7.6.1). Genes: PRS2 (ZYGM_004013, A0A4C2E0F9), PRS1 (ZYGM_003118, A0A4C2E4N7), PRS3 (ZYGM_002885, A0A4C2E8H2)
  D-ribose 5-phosphate + ATP = 5-phospho-alpha-D-ribose 1-diphosphate + AMP + H(+) [RHEA:15609]

Not placed at a step:
Other members. Genes: PRS5 (ZYGM_004419, A0A4C2E5A3)

Pathway: 5-phospho-alpha-D-ribose 1-diphosphate biosynthesis (metabolic intermediate biosynthesis) in Zygosaccharomyces mellis.
